Fatty acid desaturase 1 (Fads1, UniProt Q9EPV4)

Organism: Rattus norvegicus
EC: 1.14.19.-

Function:
Component of a lipid metabolic pathway that catalyzes biosynthesis of highly unsaturated fatty acids (HUFA) from precursor essential polyunsaturated fatty acids (PUFA) linoleic acid (LA) (18:2n-6) and alpha-linolenic acid (ALA) (18:3n-3). Catalyzes the desaturation of dihomo-gamma-linoleic acid (DHGLA) (20:3n-6) and eicosatetraenoic acid (20:4n-3) to generate arachidonic acid (AA) (20:4n-6) and eicosapentaenoic acid (EPA)(20:5n-3) respectively (By similarity).

Reactions catalysed:
Cis-8,11,14,17-Eicosatetraenoic acid => Eicosapentaenoic acid
8,11,14-Eicosatrienoic acid => Arachidonic acid